GMP biosynthesis via salvage pathway in Dolosigranulum pigrum ATCC 51524

Class: Purine metabolism. Proteins placed by automatic annotation (unreviewed entries).

Sub-pathway: GMP from guanine
Step 1 of 1: hypoxanthine phosphoribosyltransferase (EC 2.4.2.8). Genes: HMPREF9703_00561 (H3ND71)
  GMP + diphosphate = guanine + 5-phospho-alpha-D-ribose 1-diphosphate [RHEA:25424]
  IMP + diphosphate = hypoxanthine + 5-phospho-alpha-D-ribose 1-diphosphate [RHEA:17973]
